EMBL GEMs Pasteurella skyensis DSM 24204: Cysteine Metabolism
Organism: Pasteurella skyensis DSM 24204
11 reactions and 15 genes.
The model file names no subsystems; reactions are grouped by the subsystem or pathway that their identifiers have in BiGG, VMH, KEGG or MetaCyc, so a group may be only a fragment of its pathway.

1. Alanyl aminopeptidase (cys-gly) (AMPTASECG), EC 3.4.13.18
   Cys-Gly + H2O → L-Cysteine + Glycine  (cytosol)
   Genes: A6B44_RS06580 or pepN or A6B44_RS05745 or pepB or A6B44_RS02445

2. Cysteine Desulfhydrase (CYSDS), EC 4.4.1.8
   L-Cysteine + H2O → Hydrogen sulfide + Ammonium + Pyruvate  (cytosol)
   Genes: tnaA

3. Cysteine synthase (CYSS), EC 2.5.1.65
   O-Acetyl-L-serine + Hydrogen sulfide → Acetate + L-Cysteine + H+  (cytosol)
   Genes: cysK

4. Cysteine desulfurase (CYSDSF)
   L-Cysteine → L-Alanine + Sulfur  (cytosol)
   Genes: A6B44_RS05745

5. Sulfate adenyltransferase (SADT2), EC 2.7.7.4
   ATP + GTP + H2O + Sulfate → Adenosine 5'-phosphosulfate + GDP + Phosphate + Diphosphate  (cytosol)
   Genes: tuf

6. Adenylyl-sulfate kinase (ADSK), EC 2.7.1.25
   Adenosine 5'-phosphosulfate + ATP → ADP + H+ + 3'-Phosphoadenylyl sulfate  (cytosol)

7. Phosphoadenylyl-sulfate reductase (thioredoxin) (PAPSR), EC 1.8.4.8
   3'-Phosphoadenylyl sulfate + Reduced thioredoxin → 2 H+ + Adenosine 3',5'-bisphosphate + Sulfite + Oxidized thioredoxin  (cytosol)
   Genes: trxA

8. 3',5'-bisphosphate nucleotidase (BPNT), EC 3.1.3.7
   H2O + Adenosine 3',5'-bisphosphate → AMP + Phosphate  (cytosol)
   Genes: cysQ

9. Sulfite reductase  NADPH2 (SULR), EC 1.8.1.2
   5 H+ + 3 Nicotinamide adenine dinucleotide phosphate - reduced + Sulfite → 3 H2O + Hydrogen sulfide + 3 Nicotinamide adenine dinucleotide phosphate  (cytosol)
   Genes: mioC

10. Phosphoadenylyl-sulfate reductase (glutaredoxin) (PAPSR2), EC 1.8.4.8
   Glutaredoxin (reduced) + 3'-Phosphoadenylyl sulfate → Glutaredoxin (oxidized) + 2 H+ + Adenosine 3',5'-bisphosphate + Sulfite  (cytosol)
   Genes: A6B44_RS10420 or grxD or A6B44_RS07095

11. Serine O-acetyltransferase (SERAT), EC 2.3.1.30
   Acetyl-CoA + L-Serine ⇌ O-Acetyl-L-serine + Coenzyme A  (cytosol)
   Genes: WP_090922018.1

Genes: A6B44_RS06580, pepN, A6B44_RS05745, pepB, A6B44_RS02445, cysQ, tnaA, cysK, trxA, A6B44_RS10420, grxD, A6B44_RS07095, tuf, WP_090922018.1, mioC